Riboflavin metabolism - Geobacillus stearothermophilus
KEGG pathway gse00740
Organism: Geobacillus stearothermophilus (Prokaryotes > Bacteria > Bacilli > Geobacillus)
Derived from the reference map by orthology, which does not show that the pathway is active here.
Class: Metabolism > Metabolism of cofactors and vitamins

Riboflavin biosynthesis, plants and bacteria, GTP => riboflavin/FMN/FAD (module M00125, complete in this genome):
Step 1: GTP => 2,5-Diamino-6-(5-phospho-D-ribosylamino)pyrimidin-4(3H)-one. GTP + 4 H2O <=> Formate + 2,5-Diamino-6-(5-phospho-D-ribosylamino)pyrimidin-4(3H)-one + 2 Orthophosphate (R00425, EC 3.5.4.25). Catalysed by 3,4-dihydroxy 2-butanone 4-phosphate synthase / GTP cyclohydrolase II: GT50_15680.
Step 2: 2,5-Diamino-6-(5-phospho-D-ribosylamino)pyrimidin-4(3H)-one => 5-Amino-6-(5'-phosphoribosylamino)uracil. 2,5-Diamino-6-(5-phospho-D-ribosylamino)pyrimidin-4(3H)-one + H2O <=> 5-Amino-6-(5'-phosphoribosylamino)uracil + Ammonia (R03459, EC 3.5.4.26). Catalysed by diaminohydroxyphosphoribosylaminopyrimidine deaminase / 5-amino-6-(5-phosphoribosylamino)uracil reductase: GT50_15670.
Step 3: 5-Amino-6-(5'-phosphoribosylamino)uracil => 5-Amino-6-(5'-phospho-D-ribitylamino)uracil. 5-Amino-6-(5'-phospho-D-ribitylamino)uracil + NADP+ <=> 5-Amino-6-(5'-phosphoribosylamino)uracil + NADPH + H+ (R03458, EC 1.1.1.193). Catalysed by diaminohydroxyphosphoribosylaminopyrimidine deaminase / 5-amino-6-(5-phosphoribosylamino)uracil reductase: GT50_15670.
Step 4: 5-Amino-6-(5'-phospho-D-ribitylamino)uracil => 5-Amino-6-(1-D-ribitylamino)uracil. 5-Amino-6-(5'-phospho-D-ribitylamino)uracil + H2O <=> 5-Amino-6-(1-D-ribitylamino)uracil + Orthophosphate (R07280, EC 3.1.3.104). Catalysed by 5-amino-6-(5-phospho-D-ribitylamino)uracil phosphatase: GT50_13385.
Step 5: New starting compound: D-Ribulose 5-phosphate => L-3,4-Dihydroxybutan-2-one 4-phosphate. D-Ribulose 5-phosphate <=> L-3,4-Dihydroxybutan-2-one 4-phosphate + Formate (R07281, EC 4.1.99.12). Catalysed by 3,4-dihydroxy 2-butanone 4-phosphate synthase / GTP cyclohydrolase II: GT50_15680.
Step 6: 5-Amino-6-(1-D-ribitylamino)uracil + L-3,4-Dihydroxybutan-2-one 4-phosphate => 6,7-Dimethyl-8-(D-ribityl)lumazine. 5-Amino-6-(1-D-ribitylamino)uracil + L-3,4-Dihydroxybutan-2-one 4-phosphate <=> 6,7-Dimethyl-8-(D-ribityl)lumazine + 2 H2O + Orthophosphate (R04457, EC 2.5.1.78). Catalysed by 6,7-dimethyl-8-ribityllumazine synthase: ribH (GT50_15685).
Step 7: 6,7-Dimethyl-8-(D-ribityl)lumazine => Riboflavin. 2 6,7-Dimethyl-8-(D-ribityl)lumazine <=> Riboflavin + 5-Amino-6-(1-D-ribitylamino)uracil (R00066, EC 2.5.1.9). Catalysed by riboflavin synthase: GT50_15675.
Step 8: Riboflavin => FMN. ATP + Riboflavin <=> ADP + FMN (R00549, EC 2.7.1.26). Catalysed by riboflavin kinase / FMN adenylyltransferase: GT50_02180.
Step 9: FMN => FAD. ATP + FMN <=> Diphosphate + FAD (R00161, EC 2.7.7.2). Catalysed by riboflavin kinase / FMN adenylyltransferase: GT50_02180.

Further reactions:
- FMN => Reduced FMN. Reduced FMN + NADP+ <=> FMN + NADPH + H+ (R05706, EC 1.5.1.38). Catalysed by FMN reductase (NADPH): GT50_17450.
- Dimethylallyl diphosphate => Dimethylallyl phosphate. Dimethylallyl diphosphate + H2O <=> Dimethylallyl phosphate + Orthophosphate (R12896, EC 3.6.1.-). Catalysed by ADP-ribose diphosphatase: GT50_15545.
- Prenol => Dimethylallyl phosphate. Prenol + ATP <=> Dimethylallyl phosphate + ADP (R12897, EC 2.7.1.-). Catalysed by hydroxyethylthiazole kinase: GT50_00235.

Compounds on the reference map, across all species:
FAD; GTP; FMN; D-Ribulose 5-phosphate; Dimethylallyl diphosphate; Riboflavin; Ribitol; Reduced riboflavin; 5-Amino-6-(5'-phosphoribosylamino)uracil; 2,5-Diamino-6-(5-phospho-D-ribosylamino)pyrimidin-4(3H)-one; FADH2; Prenol; Lumichrome; Reduced FMN; Dimethylbenzimidazole; 6,7-Dimethyl-8-(D-ribityl)lumazine; 5-Amino-6-(5'-phospho-D-ribitylamino)uracil; 5-Amino-6-(1-D-ribitylamino)uracil; 7-Hydroxy-6-methyl-8-ribityllumazine; L-3,4-Dihydroxybutan-2-one 4-phosphate; 2-Amino-5-formylamino-6-(5-phospho-D-ribosylamino)pyrimidin-4(3H)-one; 2,5-Diamino-6-(5-phospho-D-ribitylamino)pyrimidin-4(3H)-one; Dimethylallyl phosphate; Prenylated FMNH2

Modules complete in this genome:
- Riboflavin biosynthesis, plants and bacteria, GTP => riboflavin/FMN/FAD (M00125)

Related pathways:
- Pentose phosphate pathway; Pentose and glucuronate interconversions; Purine metabolism; Porphyrin metabolism; Terpenoid backbone biosynthesis
